Alpha-ribazole biosynthesis in Paraburkholderia solisilvae

Class: Nucleoside biosynthesis. Proteins placed by automatic annotation (unreviewed entries).

Sub-pathway: alpha-ribazole from 5,6-dimethylbenzimidazole
Step 1 of 2: nicotinate-nucleotide--dimethylbenzimidazole phosphoribosyltransferase (EC 2.4.2.21). Genes: cobT (LMG29739_02107, A0A6J5DMF2)
  5,6-dimethylbenzimidazole + nicotinate beta-D-ribonucleotide = alpha-ribazole 5'-phosphate + nicotinate + H(+) [RHEA:11196]
